One subsystem of EMBL GEMs Lysobacter daejeonensis GH1 9, a genome-scale metabolic model of Lysobacter daejeonensis GH1 9: 9 reactions and 8 genes.
The model file names no subsystems; reactions are grouped by the subsystem or pathway that their identifiers have in BiGG, VMH, KEGG or MetaCyc, so a group may be only a fragment of its pathway.

1. Alkaline phosphatase  Dihydroneopterin, EC 3.1.3.1
   2-Amino-4-hydroxy-6-(erythro-1,2,3-trihydroxypropyl)dihydropteridine triphosphate + 3 H2O → Dihydroneopterin + 2 H+ + 3 Phosphate  (cytosol)
   Genes: WP_052108194.1

2. Glycolaldehyde dehydrogenase, EC 1.2.1.21
   Glycolaldehyde + H2O + NAD+ → Glycolate + 2 H+ + NADH  (cytosol)
   Genes: WP_036136198.1

3. 2-amino-4-hydroxy-6-hydroxymethyldihydropteridine diphosphokinase
   ATP + 2 Amino 4 hydroxy 6 hydroxymethyl 7 8 dihydropteridine → AMP + H+ + 2 Amino 4 hydroxy 6 hydroxymethyl 7 8 dihydropteridine diphosphate  (cytosol)
   Genes: WP_084087149.1

4. Dihydropteroate synthase, EC 2.5.1.15
   4-Aminobenzoate + 2 Amino 4 hydroxy 6 hydroxymethyl 7 8 dihydropteridine diphosphate → Dihydropteroate + Diphosphate  (cytosol)
   Genes: WP_036135235.1 or WP_084087149.1

5. Methylenetetrahydrofolate dehydrogenase (NADP), EC 1.5.1.5
   5,10-Methylenetetrahydrofolate + NADP+ ⇌ 5,10-Methenyltetrahydrofolate + NADPH  (cytosol)
   Genes: WP_036133889.1

6. Methenyltetrahydrofolate cyclohydrolase, EC 3.5.4.9
   H2O + 5,10-Methenyltetrahydrofolate ⇌ 10-Formyltetrahydrofolate + H+  (cytosol)
   Genes: WP_036133889.1

7. Tetrahydrofolate aminomethyltransferase, EC 2.1.2.10
   H2O + 5,10-Methenyltetrahydrofolate → 5-Formyltetrahydrofolate + H+  (cytosol)
   Genes: WP_036138486.1

8. Aminomethyltransferase, EC 2.1.2.10
   5-Formyltetrahydrofolate + H+ → H2O + 5,10-Methenyltetrahydrofolate  (cytosol)
   Genes: WP_036135684.1

9. 5 10 methylenetetrahydrofolatereductase  NADPH, EC 1.5.1.20
   2 H+ + 5,10-Methylenetetrahydrofolate + NADPH → 5-Methyltetrahydrofolate + NADP+  (cytosol)
   Genes: WP_036135543.1

Subsystem: Folate Metabolism